One subsystem of AGORA2 Lachnospiraceae nov ERR2221263, a genome-scale metabolic model of Lachnospiraceae nov ERR2221263, version 2.01: 6 reactions and 5 genes.
Reactions are grouped by the subsystem they have in other AGORA2 strains.

- Cytidine + H2O + H+ -> Ammonium + Uridine in the cytoplasm. Cytidine Deaminase (EC 3.5.4.5), encoded by ERR2221263.contigs.RAST.CDS.1467.
- phosphate + Uridine <-> alpha-D-Ribose 1-phosphate + uracil in the cytoplasm. Pyrimidine-Nucleoside Phosphorylase (Uracil) (EC 2.4.2.2, 2.4.2.3), encoded by ERR2221263.contigs.RAST.CDS.1528.
- dCMP + H2O + H+ <-> dUMP + Ammonium in the cytoplasm. DCMP Deaminase (EC 3.5.4.12), encoded by ERR2221263.contigs.RAST.CDS.482.
- Deoxycytidine + H2O + H+ -> Deoxyuridine + Ammonium in the cytoplasm. Deoxycytidine Deaminase (EC 3.5.4.5), encoded by ERR2221263.contigs.RAST.CDS.1467.
- dUTP + H2O -> dUMP + H+ + Diphosphate in the cytoplasm. DUTP Diphosphatase (EC 3.6.1.-, 3.6.1.23, 3.6.1.9), encoded by ERR2221263.contigs.RAST.CDS.1972.
- H2O + P1,P4-Bis(5-uridyl) tetraphosphate; UppppU <-> 2 H+ + UMP + UTP in the cytoplasm. P1,P4-Bis(5-nucleosyl)-tetraphosphate nucleotidohydrolase (EC 3.6.1.17), encoded by ERR2221263.contigs.RAST.CDS.599.

Genes: ERR2221263.contigs.RAST.CDS.1467, ERR2221263.contigs.RAST.CDS.482, ERR2221263.contigs.RAST.CDS.1972, ERR2221263.contigs.RAST.CDS.1528, ERR2221263.contigs.RAST.CDS.599

Subsystem: Pyrimidine catabolism